Receptor: bmpr1ab+acvr2ab
Organism: Danio rerio

Ligands in cell-cell communication lists:
- bmp2a: listed by CellChatDB; BMP signalling; secreted signaling; KEGG: mmu04350; PMID 26893264
- bmp2b: listed by CellChatDB; BMP signalling; secreted signaling; KEGG: mmu04350; PMID 26893264
- bmp4: listed by CellChatDB; BMP signalling; secreted signaling; KEGG: mmu04350; PMID 26893264
- bmp5: listed by CellChatDB; BMP signalling; secreted signaling; KEGG: mmu04350; PMID 26893264
- bmp6: listed by CellChatDB; BMP signalling; secreted signaling; KEGG: mmu04350; PMID 26893264
- bmp7a: listed by CellChatDB; BMP signalling; secreted signaling; KEGG: mmu04350; PMID 26893264
- bmp7b: listed by CellChatDB; BMP signalling; secreted signaling; KEGG: mmu04350; PMID 26893264
- gdf5: listed by CellChatDB; BMP signalling; secreted signaling; KEGG: mmu04350; PMID 26893264
- gdf7: listed by CellChatDB; BMP signalling; secreted signaling; KEGG: mmu04350; PMID 26893264